IMP biosynthesis via de novo pathway in Palleronia aestuarii

Class: Purine metabolism. Proteins placed by automatic annotation (unreviewed entries).

Sub-pathway: IMP from 5-formamido-1-(5-phospho-D-ribosyl)imidazole-4-carboxamide
Step 1 of 1: IMP cyclohydrolase (EC 3.5.4.10); phosphoribosylaminoimidazolecarboxamide formyltransferase (EC 2.1.2.3). Genes: purH (LX81_02446, A0A2W7N7X3)
  IMP + H2O = 5-formamido-1-(5-phospho-D-ribosyl)imidazole-4-carboxamide [RHEA:18445]
  (6R)-10-formyltetrahydrofolate + 5-amino-1-(5-phospho-beta-D-ribosyl)imidazole-4-carboxamide = 5-formamido-1-(5-phospho-D-ribosyl)imidazole-4-carboxamide + (6S)-5,6,7,8-tetrahydrofolate [RHEA:22192]

Sub-pathway: N(1)-(5-phospho-D-ribosyl)glycinamide from 5-phospho-alpha-D-ribose 1-diphosphate
Step 1 of 2: amidophosphoribosyltransferase (EC 2.4.2.14). Genes: purF (LX81_00948, A0A2W7Q9E1)
  5-phospho-beta-D-ribosylamine + L-glutamate + diphosphate = 5-phospho-alpha-D-ribose 1-diphosphate + L-glutamine + H2O [RHEA:14905]
Step 2 of 2: phosphoribosylamine--glycine ligase (EC 6.3.4.13). Genes: purD (LX81_00177, A0A2W7NIM1)
  5-phospho-beta-D-ribosylamine + glycine + ATP = N(1)-(5-phospho-beta-D-ribosyl)glycinamide + ADP + phosphate + H(+) [RHEA:17453]

Sub-pathway: N(2)-formyl-N(1)-(5-phospho-D-ribosyl)glycinamide from N(1)-(5-phospho-D-ribosyl)glycinamide (10-formyl THF route)
Step 1 of 1: phosphoribosylglycinamide formyltransferase 1 (EC 2.1.2.2). Genes: purN (LX81_03159, A0A2W7N0L8)
  N(1)-(5-phospho-beta-D-ribosyl)glycinamide + (6R)-10-formyltetrahydrofolate = N(2)-formyl-N(1)-(5-phospho-beta-D-ribosyl)glycinamide + (6S)-5,6,7,8-tetrahydrofolate + H(+) [RHEA:15053]

Sub-pathway: 5-amino-1-(5-phospho-D-ribosyl)imidazole from N(2)-formyl-N(1)-(5-phospho-D-ribosyl)glycinamide
Step 1 of 2: phosphoribosylformylglycinamidine synthase (EC 6.3.5.3). Genes: purS (LX81_03174, A0A2W7MZQ0), purL (LX81_01485, A0A2W7NHQ0)
  N(2)-formyl-N(1)-(5-phospho-beta-D-ribosyl)glycinamide + L-glutamine + ATP + H2O = 2-formamido-N(1)-(5-O-phospho-beta-D-ribosyl)acetamidine + L-glutamate + ADP + phosphate + H(+) [RHEA:17129]
Step 1 of 2: phosphoribosylformylglycinamidine synthase (EC 6.3.5.3); glutaminase (EC 3.5.1.2). Genes: purQ (LX81_03175, A0A2W7NKB0)
  N(2)-formyl-N(1)-(5-phospho-beta-D-ribosyl)glycinamide + L-glutamine + ATP + H2O = 2-formamido-N(1)-(5-O-phospho-beta-D-ribosyl)acetamidine + L-glutamate + ADP + phosphate + H(+) [RHEA:17129]
  L-glutamine + H2O = L-glutamate + NH4(+) [RHEA:15889]
Step 2 of 2: phosphoribosylformylglycinamidine cyclo-ligase (EC 6.3.3.1). Genes: purM (LX81_03158, A0A2W7PVN3)
  2-formamido-N(1)-(5-O-phospho-beta-D-ribosyl)acetamidine + ATP = 5-amino-1-(5-phospho-beta-D-ribosyl)imidazole + ADP + phosphate + H(+) [RHEA:23032]

Sub-pathway: 5-amino-1-(5-phospho-D-ribosyl)imidazole-4-carboxylate from 5-amino-1-(5-phospho-D-ribosyl)imidazole (N5-CAIR route)
Step 1 of 2: 5-(carboxyamino)imidazole ribonucleotide synthase (EC 6.3.4.18). Genes: purK (LX81_03471, A0A2W7MYL9)
  5-amino-1-(5-phospho-beta-D-ribosyl)imidazole + hydrogencarbonate + ATP = 5-carboxyamino-1-(5-phospho-D-ribosyl)imidazole + ADP + phosphate + 2 H(+) [RHEA:19317]
Step 2 of 2: 5-(carboxyamino)imidazole ribonucleotide mutase (EC 5.4.99.18). Genes: purE (LX81_03470, A0A2W7PTX8)
  5-carboxyamino-1-(5-phospho-D-ribosyl)imidazole + H(+) = 5-amino-1-(5-phospho-D-ribosyl)imidazole-4-carboxylate [RHEA:13193]

Sub-pathway: 5-amino-1-(5-phospho-D-ribosyl)imidazole-4-carboxamide from 5-amino-1-(5-phospho-D-ribosyl)imidazole-4-carboxylate
Step 1 of 2: phosphoribosylaminoimidazolesuccinocarboxamide synthase (EC 6.3.2.6). Genes: purC (LX81_03173, A0A2W7N9T5)
  5-amino-1-(5-phospho-D-ribosyl)imidazole-4-carboxylate + L-aspartate + ATP = (2S)-2-[5-amino-1-(5-phospho-beta-D-ribosyl)imidazole-4-carboxamido]succinate + ADP + phosphate + 2 H(+) [RHEA:22628]
Step 2 of 2: adenylosuccinate lyase (EC 4.3.2.2). Genes: LX81_01300 (A0A2W7NAX8)
  (2S)-2-[5-amino-1-(5-phospho-beta-D-ribosyl)imidazole-4-carboxamido]succinate = 5-amino-1-(5-phospho-beta-D-ribosyl)imidazole-4-carboxamide + fumarate [RHEA:23920]
  N(6)-(1,2-dicarboxyethyl)-AMP = fumarate + AMP [RHEA:16853]

Sub-pathway: formate from 10-formyl-5,6,7,8-tetrahydrofolate
Step 1 of 1: formyltetrahydrofolate deformylase (EC 3.5.1.10). Genes: purU (LX81_01181, A0A2W7NKC9)
  (6R)-10-formyltetrahydrofolate + H2O = (6S)-5,6,7,8-tetrahydrofolate + formate + H(+) [RHEA:19833]
